Organism: Miscanthus sinensis
Source: MapMan bin assignment (PLAZA 5.0)

Isoamylase (2):
Misin04G215400 Misin03G195400

Pullulanase (1):
Misin12G010600

MapMan bin: Carbohydrate metabolism > starch metabolism > degradation > hydrolysis and phosphorolysis > starch-debranching activities
Identifier: 3.2.3.3.2
Parent bin: Carbohydrate metabolism > starch metabolism > degradation > hydrolysis and phosphorolysis
Child terms with annotated genes: Carbohydrate metabolism > starch metabolism > degradation > hydrolysis and phosphorolysis > starch-debranching activities > isoamylase (ISA3) (2); Carbohydrate metabolism > starch metabolism > degradation > hydrolysis and phosphorolysis > starch-debranching activities > pullulanase (PU1) (1)
